C5-Branched dibasic acid metabolism - Xanthomonas sp. SS
KEGG pathway xas00660
Organism: Xanthomonas sp. SS (Prokaryotes > Bacteria > other Gammaproteobacteria > Xanthomonas)
Genes are placed on KEGG's reference pathway by orthology. The organism may not use every step.
Class: Metabolism > Carbohydrate metabolism

[Isoleucine biosynthesis, pyruvate => 2-oxobutanoate (module M00535, partly present)]
Step 1: Pyruvate => (R)-2-Methylmalate. Reaction R07399. No gene is listed for this step.
Step 2: (R)-2-Methylmalate <=> 2-Methylmaleate. (R)-2-Methylmalate <=> 2-Methylmaleate + H2O (R03896, EC 4.2.1.35). Catalysed by 3-isopropylmalate/(R)-2-methylmalate dehydratase large subunit: HEP74_00824; 3-isopropylmalate/(R)-2-methylmalate dehydratase small subunit: HEP74_00822.
Step 3: 2-Methylmaleate <=> D-erythro-3-Methylmalate. 2-Methylmaleate + H2O <=> D-erythro-3-Methylmalate (R03898, EC 4.2.1.35). Catalysed by 3-isopropylmalate/(R)-2-methylmalate dehydratase large subunit: HEP74_00824; 3-isopropylmalate/(R)-2-methylmalate dehydratase small subunit: HEP74_00822.
Step 4: D-erythro-3-Methylmalate <=> 2-Oxobutanoate. 2-Oxobutanoate + CO2 + NADH + H+ <=> D-erythro-3-Methylmalate + NAD+ (R00994, EC 1.1.1.85). Catalysed by 3-isopropylmalate dehydrogenase: HEP74_00821.

[Further reactions]
Pyruvate => (S)-2-Acetolactate. (S)-2-Acetolactate + CO2 <=> 2 Pyruvate (R00226, EC 2.2.1.6). Catalysed by acetolactate synthase I/II/III large subunit: HEP74_00829; acetolactate synthase II small subunit: HEP74_00828.
Itaconate <=> Itaconyl-CoA. ATP + Itaconate + CoA <=> ADP + Orthophosphate + Itaconyl-CoA (R02404, EC 6.2.1.5). Catalysed by succinyl-CoA synthetase alpha subunit: sucD (HEP74_01043); succinyl-CoA synthetase beta subunit: HEP74_01042.
